# Cell wall organisation > hemicellulose

Organism: Vanilla planifolia
Source: MapMan bin assignment (PLAZA 5.0)

Cell wall organisation > hemicellulose > xyloglucan (17):
HPP92_006906, HPP92_008500, HPP92_006064, HPP92_001979, HPP92_004601, HPP92_015854, HPP92_018304, HPP92_020786, HPP92_020830, HPP92_018311, HPP92_013020, HPP92_005031, HPP92_012265, HPP92_002303, HPP92_020636, HPP92_022250, HPP92_002056

Cell wall organisation > hemicellulose > xylan (41):
HPP92_015710, HPP92_006747, HPP92_017364, HPP92_009370, HPP92_026233, HPP92_026652, HPP92_001852, HPP92_019784, HPP92_012693, HPP92_006764, HPP92_001040, HPP92_009205, HPP92_001145, HPP92_019709, HPP92_010509, HPP92_018799, HPP92_019424, HPP92_008499, HPP92_010603, HPP92_022848, HPP92_012040, HPP92_009369, HPP92_006778, HPP92_023702, HPP92_026126,
HPP92_010604, HPP92_019425, HPP92_018794, HPP92_013675, HPP92_021336, HPP92_001063, HPP92_013657, HPP92_003554, HPP92_012041, HPP92_013734, HPP92_024030, HPP92_026232, HPP92_023302, HPP92_019443, HPP92_023264, HPP92_006901

Cell wall organisation > hemicellulose > heteromannan (29):
HPP92_006012 HPP92_002974 HPP92_015805 HPP92_016834 HPP92_006258 HPP92_027583 HPP92_002984 HPP92_015802 HPP92_003229 HPP92_008638 HPP92_015294 HPP92_009163 HPP92_010023 HPP92_022063 HPP92_005513 HPP92_016061 HPP92_015208 HPP92_005275 HPP92_003234 HPP92_006166 HPP92_027578 HPP92_006193 HPP92_006429 HPP92_019687 HPP92_014698
HPP92_017911 HPP92_005514 HPP92_016790 HPP92_024436

Cell wall organisation > hemicellulose > arabinogalactan (13):
HPP92_016513, HPP92_017592, HPP92_006804, HPP92_002039, HPP92_025134, HPP92_024724, HPP92_013331, HPP92_011490, HPP92_013546, HPP92_017558, HPP92_026090, HPP92_027205, HPP92_027638

Identifier: 21.2
Parent bin: Cell wall organisation
Child terms with annotated genes: Cell wall organisation > hemicellulose > xyloglucan (17); Cell wall organisation > hemicellulose > xylan (41); Cell wall organisation > hemicellulose > heteromannan (29); Cell wall organisation > hemicellulose > arabinogalactan (13)
